Organism: Citrus unshiu. Proteins placed by automatic annotation (unreviewed entries).

Sub-pathway: sucrose from D-fructose 6-phosphate and UDP-alpha-D-glucose
Step 1 of 2: sucrose-phosphate synthase (EC 2.4.1.14). Genes: CUMW_097860 (A0A2H5P2H1), CUMW_157910 (A0A2H5PQG7), A0A6C0PN96
  beta-D-fructose 6-phosphate + UDP-alpha-D-glucose = sucrose 6(F)-phosphate + UDP + H(+) [RHEA:22172]
Step 2 of 2: sucrose-phosphate phosphatase (EC 3.1.3.24). Genes: CUMW_201610 (A0A2H5Q7Y0)
  sucrose 6(F)-phosphate + H2O = sucrose + phosphate [RHEA:19289]

Pathway: sucrose biosynthesis (glycan biosynthesis) in Citrus unshiu.
